MapMan bin: Photosynthesis > photophosphorylation > ATP synthase complex > peripheral CF1 subcomplex
Species: Trochodendron aralioides
Database: MapMan bin assignment (PLAZA 5.0)
Identifier: 1.1.9.2
Parent bin: Photosynthesis > photophosphorylation > ATP synthase complex
Child terms with annotated genes: Photosynthesis > photophosphorylation > ATP synthase complex > peripheral CF1 subcomplex > subunit gamma (1); Photosynthesis > photophosphorylation > ATP synthase complex > peripheral CF1 subcomplex > subunit delta (2)

Photosynthesis > photophosphorylation > ATP synthase complex > peripheral CF1 subcomplex > subunit gamma (1):
TAR627G0435

Photosynthesis > photophosphorylation > ATP synthase complex > peripheral CF1 subcomplex > subunit delta (2):
TAR381G0896 TAR625G0523
